Organism: Mus musculus (translated from human by orthology)

Regulation collected from pathway and interaction resources:
- Raf1 (RAF proto-oncogene serine/threonine-protein kinase) activates [this gene product] [ACSN, BEL-Large-Corpus, CancerCellMap, Cui2007, DIP, HINT, HPRD, HPRD-phos, IntAct, KEGG, KEGG-MEDICUS, Lit-BM-17, NCI-PID, NetPath, PhosphoNetworks, PhosphoPoint, PhosphoSite, REACH, RLIMS-P, SIGNOR, SPIKE, SignaLink3, Wang, dbPTM, iPTMnet, phosphoELM; PMID 7565670, 9069260, 9677429, 1326789, 17724343, 23934108, 10757792, 14724641, 15485920, 15866172, 16093354, 18556463, 19197339, 20212043, 21336309, 24746704, 25155755, 26496610, 27703006, 32707033, 34407391, 35271311, 38331211, 7527398, 8248196, 8413257, 8621729, 9311917, 9733801, 10409742, 11684694, 18691976, 7731720, 8157000, 8394352, 11604401, 17979178, 10567369, 12594221, 15175348, 15466476, 17192257, 7624324, 7873542, 7936666, 8039496, 8131746, 9351825, 94178255, 10958680, 19058874, 10677502, 10327068, 10359597, 10969079, 10976102, 11042690, 11136732, 11948406, 11948414, 12695496, 12750173, 12876277, 12907640, 12920017, 1330321, 15342917, 15466214, 16129686, 16407412, 18799465, 19219045, 19541618, 23728975, 27169363, 32471307, 7898932, 7992057, 8090753, 8223433, 8503013, 8607979, 8933152, 9032297, 17053865, 18337766, 11242034, 18988627, 21071413, 23331499]
- Mapk1 (Mitogen-activated protein kinase 1) activates or inhibits [this gene product] [CancerCellMap, HINT, HPRD, HPRD-phos, IntAct, KEGG, Lit-BM-17, NCI-PID, NetPath, PhosphoNetworks, PhosphoPoint, PhosphoSite, REACH, RLIMS-P, Reactome, SIGNOR, SPIKE, Sparser, Wang, iPTMnet, phosphoELM; PMID 11251083, 12644307, 8226933, 10757792, 11134045, 11266467, 11279118, 11352917, 11741894, 11823456, 12594221, 12697810, 12788955, 17255949, 21675959, 23241949, 27884160, 8157000, 10567369, 9351825, 19058874, 21336309, 24623782, 8670897, 14993270, 17254543, 17928366, 19219045, 19541618, 8013650]
- Map3k8 (Mitogen-activated protein kinase kinase kinase 8) activates [this gene product] [BioGRID, Cui2007, HINT, HPRD, KEGG, Macrophage, NCI-PID, PhosphoNetworks, PhosphoPoint, PhosphoSite, Reactome, SIGNOR, SPIKE, SignaLink3, Wang, iPTMnet, phosphoELM; PMID 8631303, 12832462, 16291755, 15175348, 15466476, 17192257, 7624324, 7731720, 7873542, 7936666, 8039496, 8131746, 8157000, 8394352, 8621729, 94178255, 17906627, 11042690, 11279135, 12506122, 17101779, 24681949, 33808483, 33953400, 34470822, 7731726, 18187448, 23331499]
- Pak1 activates [this gene product] [Cui2007, HPRD, HPRD-phos, InnateDB, KEGG, NCI-PID, PhosphoPoint, PhosphoSite, REACH, RLIMS-P, SIGNOR, SPIKE, SignaLink3, Sparser, Wang, iPTMnet, phosphoELM; PMID 9351825, 12876277, 16129686, 7873542, 14993270, 27169363, 27542844, 28225038, 31416844, 33789117, 9416003, 11316611, 11435472, 18593598, 18668521, 18940914, 19595712, 21248166, 21371233, 22105362, 22981863, 23162738, 23701950, 24529727, 25794709, 29551131, 23331499]
- Mapk3 (Mitogen-activated protein kinase 3) activates [this gene product] [CancerCellMap, ELM, HINT, HPRD, InnateDB, LMPID, Lit-BM-17, NCI-PID, NetPath, PhosphoPoint, PhosphoSite, RLIMS-P, Reactome, SPIKE, Wang, iPTMnet, phosphoELM; PMID 12644307, 8226933, 11104681, 11134045, 9925641, 19197339, 34497368, 8626767, 9006895, 10748187, 19058874, 9733512, 19219045, 19541618, 25971971, 8013650]
- Map3k11 (Mitogen-activated protein kinase kinase kinase 11) acts on [this gene product] [ACSN; PMID 11274345, 11777939, 12040186, 12738796, 14585353, 15574420, 17496910, 18000759, 18855897, 19151919, 19568798, 21614932]
- Rac2 activates [this gene product] [ACSN, Wang; PMID 11274345, 11777939, 12040186, 12738796, 14585353, 15574420, 17496910, 18000759, 18855897, 19151919, 19568798, 21614932]
- Pdpk1 (3-phosphoinositide-dependent protein kinase 1) activates [this gene product] [PhosphoSite, REACH, RLIMS-P, SIGNOR, iPTMnet, phosphoELM; PMID 15175348, 15466476, 7624324, 7731720, 8039496, 8131746, 8157000, 8394352, 8621729, 94178255]
- Cdk5 (Cyclin-dependent kinase 5) activates (majority of sources) or inhibits [this gene product] [Cui2007, HPRD, HPRD-phos, PhosphoPoint, PhosphoSite, SIGNOR, Wang, iPTMnet, phosphoELM; PMID 11684694, 18691976, 15665076, 8157000, 10567369, 12609978, 25971971, 8114697]
- [this gene product] ([this gene product]) activates [this gene product] [CancerCellMap, HINT, HPRD, NetPath, PhosphoSite, SIGNOR, SPIKE, iPTMnet; PMID 8226933, 22245778, 27496137, 33603979, 12697810, 9733512, 8670897]
- Map3k1 activates [this gene product] [Cui2007, HINT, InnateDB, KEGG, NCI-PID, NetPath, SIGNOR, SPIKE, Wang, iPTMnet, phosphoELM; PMID 10969079, 12456688, 17110930, 8019005, 8385802, 12048245, 8131746]
- Ppp2ca (Serine/threonine-protein phosphatase 2A catalytic subunit alpha isoform) inhibits [this gene product] [ACSN, DEPOD, KEGG, SIGNOR, Wang; PMID 10995457, 16680151, 18039929, 18042541, 18588945, 1716348, 20626350]
- Fos (Protein c-Fos) acts on [this gene product] [ACSN; PMID 11274345, 12738796, 16393692, 17439715, 18039929, 8545107]
- Pdk1 ([Pyruvate dehydrogenase (acetyl-transferring)] kinase isozyme 1, mitochondrial) acts on [this gene product] [HPRD, PhosphoSite, phosphoELM; PMID 15175348, 15466476, 17192257, 7624324, 8039496, 8131746]
- Ppp2cb (Serine/threonine-protein phosphatase 2A catalytic subunit beta isoform) acts on [this gene product] [ACSN, DEPOD; PMID 10995457, 16680151, 18039929, 18042541, 18588945, 1716348]
- Shoc2 (Leucine-rich repeat protein SHOC-2) acts on [this gene product] [ACSN; PMID 11023813, 11226259, 17496910, 19289794, 19541618, 19565474]
- Cdk1 (Cyclin-dependent kinase 1) inhibits [this gene product] [HPRD, NetworKIN, PhosphoSite, RLIMS-P, Reactome, SIGNOR, iPTMnet, phosphoELM; PMID 11684694, 12609978, 17570479, 25971971, 8114697]
- Iqgap1 (Ras GTPase-activating-like protein IQGAP1) activates [this gene product] [NCI-PID, Wang; PMID 14970219, 16135787, 17563371, 18567582, 7731720]
- Ksr2 (Kinase suppressor of Ras 2) acts on [this gene product] [HINT, HPRD, InnateDB, iPTMnet; PMID 12975377, 27086506, 32707033, 33961781, 37919548]
- Mapk14 (Mitogen-activated protein kinase 14) activates [this gene product] [ACSN, CancerCellMap, Cui2007, HPRD, NetPath, PhosphoPoint, SPIKE, Wang; PMID 11274345, 12738796, 15187187, 18039929, 12697810]
- Lamtor3 (Ragulator complex protein LAMTOR3) activates [this gene product] [HPRD, KEGG, Lit-BM-17, SIGNOR, SignaLink3, Wang; PMID 9733512, 11266467, 15547943, 23331499]
- Mapk11 (Mitogen-activated protein kinase 11) acts on [this gene product] [ACSN; PMID 11274345, 12738796, 15187187, 18039929]
- Mapk12 (Mitogen-activated protein kinase 12) acts on [this gene product] [ACSN; PMID 11274345, 12738796, 15187187, 18039929]
- Mapk13 (Mitogen-activated protein kinase 13) acts on [this gene product] [ACSN; PMID 11274345, 12738796, 15187187, 18039929]
- Traf2 (TNF receptor-associated factor 2) activates [this gene product] [ACSN, Cui2007, Wang; PMID 11274345, 12738796, 18855897, 21614932]
- Ywhag (14-3-3 protein gamma) activates [this gene product] [HINT, Wang; PMID 32707033, 33961781, 35271311, 36931259]
- Ywhah (14-3-3 protein eta) activates [this gene product] [HINT, Wang; PMID 32707033, 33961781, 35271311, 36931259]
- Map2k2 (Dual specificity mitogen-activated protein kinase kinase 2) activates [this gene product] [Cui2007, HINT, Wang; PMID 32707033, 33961781, 35271311]
- Pbp2 activates [this gene product] [CancerCellMap, HPRD, NetPath, SignaLink3; PMID 10757792, 10490027, 23331499]
- Pebp1 (Phosphatidylethanolamine-binding protein 1) activates [this gene product] [CancerCellMap, HPRD, NetPath, SignaLink3; PMID 10757792, 10490027, 23331499]
- Ywhab (14-3-3 protein beta/alpha) activates [this gene product] [HINT, Wang; PMID 24255178, 32707033, 35271311]
- Ywhaq (14-3-3 protein theta) activates [this gene product] [HINT, Wang; PMID 32707033, 35271311, 36931259]
- Zhx2 (Zinc fingers and homeoboxes protein 2) acts on [this gene product] [SPIKE, dbPTM; PMID 17979178, 17192257, 8131746]
- Egfr (Epidermal growth factor receptor) activates [this gene product] [CancerCellMap, Cui2007, HPRD, NetPath, SPIKE, Wang; PMID 12556561, 15531749]
- Git1 (ARF GTPase-activating protein GIT1) activates [this gene product] [REACH, SIGNOR; PMID 25794709, 23325602]
- Map3k2 activates [this gene product] [SIGNOR, SignaLink3; PMID 11343802, 23331499]
- Mos (Proto-oncogene serine/threonine-protein kinase mos) activates [this gene product] [Cui2007, REACH, SIGNOR, Wang, iPTMnet; PMID 10561505, 7731726]
- Trib1 (Tribbles homolog 1) acts on [this gene product] [HPRD, PhosphoPoint, SPIKE; PMID 15299019, 17145710]
- Trib3 (Tribbles homolog 3) acts on [this gene product] [PhosphoPoint, SPIKE; PMID 15299019, 17145710]
- Wdr83 (WD repeat domain-containing protein 83) activates [this gene product] [SIGNOR, SignaLink3; PMID 15118098, 23331499]
- Gsk3b (Glycogen synthase kinase-3 beta) activates [this gene product] [KEGG, NetworKIN; PMID 17570479]
- Map3k21 (Mitogen-activated protein kinase kinase kinase 21) activates [this gene product] [SIGNOR, iPTMnet; PMID 23319808]
- Plk3 acts on [this gene product] [HPRD, PhosphoPoint; PMID 15021912]
- Prkcd (Protein kinase C delta type) activates [this gene product] [KEGG, NCI-PID, Wang; PMID 10330161]
- Prkci (Protein kinase C iota type) acts on [this gene product] [HPRD, PhosphoPoint; PMID 10848576]
- Prkcz (Protein kinase C zeta type) acts on [this gene product] [HPRD, PhosphoPoint; PMID 11535599]
- Rps6ka2 (Ribosomal protein S6 kinase alpha-2) acts on [this gene product] [HPRD, PhosphoPoint; PMID 8939914]
- Rps6ka4 (Ribosomal protein S6 kinase alpha-4) acts on [this gene product] [HPRD, PhosphoPoint; PMID 10806207]
- Shh (Sonic hedgehog protein) activates [this gene product] [NCI-PID, Wang; PMID 16424016]
- Src (Proto-oncogene tyrosine-protein kinase Src) activates [this gene product] [Cui2007, REACH, RLIMS-P, Sparser, Wang; PMID 12876277]
- Signalling regulators without a cited paper, each activates [this gene product]: Arrb1, Gnaq, Mtg1, Nr1i3, Pik3ca, Ptpn11 [Cui2007, Wang]; Csf1, Csf2, Cxcl12, Dcc, Efnb1, Efnb2, Efnb3, Ephb1, Erbb2, Erbb3, Fgf13, Gab1, Gab2, Gcg, Grb2, Il2, Il2ra, Il2rb, Il2rg, Jak1, Jak3, Lck, Nrg1, Ntn1, Pak2, Pak5, Pak6, Pik3cg, Pik3r1, Pik3r2, Pik3r5, Sfn, Shc1, Shc2, Shc3, Snrpe, Sos1, Tab1, Ywhae, Ywhaz [Wang]; Map3k7 [Cui2007, KEGG, Wang]; Nr2c2, Prkaca [KEGG]; Pak3 [Wang, iPTMnet]; Pak4 [KEGG, Wang]
- Signalling regulators without a cited paper, each acts on [this gene product]: Cdk10, Cdk11b, Cdk12, Cdk16, Cdk17, Cdk18, Cdk19, Cdk2, Cdk20, Cdk4, Cdk6, Cdk7, Cdk8, Cdk9 [HPRD, PhosphoSite, phosphoELM]; Chek1, Plk1 [PhosphoSite, iPTMnet]
- Signalling regulators without a cited paper, each inhibits [this gene product]: Cdk5r1, Ppp2r1a, Ppp2r2b [Wang]; Mapk8, Prkcb [Cui2007, Wang]
- Ar (Androgen receptor) regulates transcription of [this gene product] [HTRIdb; PMID 20610535]
- Foxp3 (Forkhead box protein P3) regulates transcription of [this gene product] [HTRIdb; PMID 20554955]
- Nr1i2 (Nuclear receptor subfamily 1 group I member 2) induces transcription of [this gene product] [HTRI, HTRIdb, DoRothEA confidence D; PMID 19129222]
- Phosphorylation at Thr55 by Chek1 [PhosphoSite]
- Phosphorylation at Ser218 by Raf1 [BEL-Large-Corpus, HPRD, KEA, NCI-PID, PhosphoSite, REACH, RLIMS-P, SIGNOR, dbPTM, phosphoELM; PMID 10409742, 7731720, 8157000, 8394352, 8621729, 15466476, 7624324, 7873542, 7936666, 8131746, 94178255, 10327068, 10359597, 10567369, 10969079, 10976102, 11042690, 11136732, 11948414, 12695496, 12750173, 12876277, 12907640, 12920017, 1330321, 15342917, 15466214, 16129686, 16407412, 18799465, 19219045, 19541618, 23728975, 7898932, 7992057, 8090753, 8223433, 8248196, 8503013, 8607979, 8933152, 9032297]; Map3k8 [HPRD, KEA, NCI-PID, PhosphoSite, Reactome, SIGNOR, phosphoELM; PMID 15466476, 7624324, 7731720, 7873542, 7936666, 8131746, 8157000, 8394352, 8621729, 94178255, 8631303]; Map3k1 [NCI-PID, SIGNOR; PMID 12048245, 8131746]; Zhx2 [dbPTM; PMID 8131746]; Mos [PhosphoSite, REACH; PMID 10561505]; Braf [SIGNOR; PMID 8131746]; Araf [HPRD, PhosphoSite, SIGNOR, phosphoELM; PMID 8621729]; Map3k21 [SIGNOR; PMID 23319808]; Map3k1 [SIGNOR; PMID 8131746]; Plk1 [PhosphoSite]
- Phosphorylation at Ser222 by Raf1 [HPRD, KEA, NCI-PID, PhosphoSite, REACH, RLIMS-P, SIGNOR, dbPTM, phosphoELM; PMID 15175348, 15466476, 17192257, 7624324, 7731720, 8039496, 8131746, 8157000, 8394352, 8621729, 94178255, 10327068, 10359597, 10567369, 10969079, 10976102, 11136732, 11948414, 12750173, 12876277, 12920017, 1330321, 15342917, 15466214, 16129686, 16407412, 18799465, 19219045, 19541618, 23728975, 27169363, 32471307, 7898932, 7992057, 8223433, 8248196, 8503013, 8607979, 8933152, 9032297]; Map3k8 [HPRD, KEA, NCI-PID, PhosphoSite, Reactome, SIGNOR, phosphoELM; PMID 15175348, 15466476, 17192257, 7624324, 7731720, 8039496, 8131746, 8157000, 8394352, 8621729, 94178255, 8631303]; Pdpk1 [KEA, PhosphoSite, REACH, RLIMS-P, SIGNOR, phosphoELM; PMID 15175348, 15466476, 7624324, 7731720, 8039496, 8131746, 8157000, 8394352, 8621729, 94178255]; Pdk1 [HPRD, KEA, PhosphoSite, phosphoELM; PMID 15175348, 15466476, 17192257, 7624324, 8039496, 8131746]; Zhx2 [dbPTM; PMID 17192257, 8131746]; Mos [PhosphoSite, REACH, SIGNOR; PMID 10561505, 7731726]; Map3k1 [NCI-PID, SIGNOR; PMID 12048245, 8131746]; Braf [SIGNOR; PMID 8413257]; Araf [HPRD, PhosphoSite, SIGNOR, phosphoELM; PMID 8621729]; Map3k21 [SIGNOR; PMID 23319808]; Map3k1 [SIGNOR; PMID 8131746]; Plk1 [PhosphoSite]
- Phosphorylation at Ser244 by Map3k8 [SIGNOR; PMID 8131746]
- Phosphorylation at Ser248 by Map3k8 [SIGNOR; PMID 8131746]; Braf [SIGNOR; PMID 8413257]
- Phosphorylation at Ser252 by Braf [SIGNOR; PMID 8413257]
- Phosphorylation at Thr286 by Cdk1 [HPRD, KEA, PhosphoSite, RLIMS-P, Reactome, SIGNOR, phosphoELM; PMID 11684694, 12609978, 25971971, 8114697]; Cdk5 [HPRD, KEA, PhosphoSite, SIGNOR, phosphoELM; PMID 11684694, 18691976, 15665076, 8157000]; Cdk5r1 [HPRD, KEA, PhosphoSite, SIGNOR, phosphoELM; PMID 11684694, 18691976, 15665076, 8157000]; Raf1 [HPRD, KEA, NCI-PID, PhosphoSite, phosphoELM; PMID 11684694, 18691976, 8157000]; Mapk1 [PhosphoNetworks, PhosphoSite]; Mapk3 [PhosphoSite]; Cdk9 [HPRD, PhosphoSite, phosphoELM]; Cdk2 [HPRD, PhosphoSite, phosphoELM]; Cdk10 [HPRD, PhosphoSite, phosphoELM]; Cdk4 [HPRD, PhosphoSite, phosphoELM]; Cdk6 [HPRD, PhosphoSite, phosphoELM]; Cdk7 [HPRD, PhosphoSite, phosphoELM]; Cdk8 [HPRD, PhosphoSite, phosphoELM]; Cdk19 [HPRD, PhosphoSite, phosphoELM]; Cdk11b [HPRD, PhosphoSite, phosphoELM]; Cdk12 [HPRD, PhosphoSite, phosphoELM]; Cdk16 [HPRD, PhosphoSite, phosphoELM]; Cdk17 [HPRD, PhosphoSite, phosphoELM]; Cdk18 [HPRD, PhosphoSite, phosphoELM]; Cdk20 [HPRD, PhosphoSite, phosphoELM]
- Phosphorylation at Thr292 by Mapk1 [HPRD, KEA, NCI-PID, PhosphoNetworks, PhosphoSite, RLIMS-P, Reactome, SIGNOR, phosphoELM; PMID 12594221, 8157000, 10567369, 9351825, 14993270, 17928366, 19219045, 8013650]; Raf1 [HPRD, KEA, NCI-PID, PhosphoNetworks, PhosphoSite, phosphoELM; PMID 10567369, 12594221, 8157000, 9351825]; Mapk3 [HPRD, NCI-PID, PhosphoSite, RLIMS-P, Reactome, phosphoELM; PMID 19219045, 25971971, 8013650]; Cdk1 [HPRD, PhosphoSite, RLIMS-P, Reactome, SIGNOR, phosphoELM; PMID 8114697]; Map3k1 [KEA; PMID 8019005]; Cdk5 [PhosphoSite]
- Phosphorylation at Ser298 by Pak1 [HPRD, KEA, NCI-PID, PhosphoSite, REACH, RLIMS-P, SIGNOR, Sparser, phosphoELM; PMID 9351825, 12876277, 16129686, 7873542, 11316611, 11435472, 18593598, 18668521, 18940914, 19595712, 21248166, 21371233, 22105362, 22981863, 23162738, 23701950, 24529727, 25794709, 27542844, 28225038, 29551131, 14993270]; Pak1 [SIGNOR; PMID 12876277]; Pak2 [PhosphoSite]; Pak3 [PhosphoSite]
- Phosphorylation at Ser299 by Pak1 [KEA; PMID 12876277, 7873542]
- Phosphorylation at Ser304 by [this gene product] [HPRD, KEA, SIGNOR; PMID 8226933]
- Phosphorylation at Thr386 by Mapk1 [HPRD, KEA, PhosphoNetworks, PhosphoSite, REACH, RLIMS-P, SIGNOR, Sparser, phosphoELM; PMID 10567369, 8157000, 17254543]; Raf1 [HPRD, KEA, NCI-PID, PhosphoSite, phosphoELM; PMID 18691976, 8157000, 10567369]; Mapk3 [PhosphoSite]
- Binding partners, no direction known: Birc6 [HPRD, SPIKE; PMID 18329369]; Crot [KEGG, SPIKE; PMID 15169888]; Wnk1 [SPIKE; PMID 20936779]

Target: Map2k1
Identifier: P31938
Protein name: Dual specificity mitogen-activated protein kinase kinase 1